A KEGG organism pathway
Organism: Salinarchaeum sp. Harcht-Bsk1 (Prokaryotes > Archaea > Methanobacteriota > Salinarchaeum)
Derived from the reference map by orthology, which does not show that the pathway is active here.

Genes
  L593_03640: phosphoesterase RecJ domain-containing protein [K07462; EC 3.1.-.-]
  L593_01675: replication factor A [K07466]

This pathway is Homologous recombination - Salinarchaeum sp. Harcht-Bsk1.
KEGG pathway sali03440
Class: Genetic Information Processing > Replication and repair

Homologous recombination (HR) is essential for the accurate repair of DNA double-strand breaks (DSBs), potentially lethal lesions. HR takes place in the late S-G2 phase of the cell cycle and involves the generation of a single-stranded region of DNA, followed by strand invasion, formation of a Holliday junction, DNA synthesis using the intact strand as a template, branch migration and resolution. It is investigated that RecA/Rad51 family proteins play a central role. The breast cancer susceptibility protein Brca2 and the RecQ helicase BLM (Bloom syndrome mutated) are tumor suppressors that maintain genome integrity, at least in part, through HR.
